Organism: Oryza alta
Source: MapMan bin assignment (PLAZA 5.0)

Genes assigned to this bin (6):
GWHGAZTO084579, GWHGAZTO005303, GWHGAZTO035644, GWHGAZTO084578, GWHGAZTO057645, GWHGAZTO057646

MapMan bin: RNA processing > RNA modification > pseudouridylation > tRNA pseudouridine synthase (TruD)
Identifier: 16.5.3.3
Parent bin: RNA processing > RNA modification > pseudouridylation
